# Fanconi anemia pathway - Bombus terrestris (buff-tailed bumblebee)
KEGG pathway bter03460
Organism: Bombus terrestris (buff-tailed bumblebee) (Eukaryotes > Animals > Insects > Hymenoptera)
Derived from the reference map by orthology, which does not show that the pathway is active here.
Class: Genetic Information Processing > Replication and repair

## Interactions and regulation (reference wiring, genes placed by orthology)
- Key: -> activation, -| inhibition, => induced expression, =| repressed expression, --- binding, -+- dissociation, ..> indirect effect, -/- lost interaction, ... state change.
- 100646634 [ATR] phosphorylates FANCI
- 100646634 [ATR] phosphorylates 100649216 [BRCA1]
- the complex of Usp1 + 100646919 [WDR48] -| Fancl
- The complex of Fancl + 100650505 [UBE2T] ubiquitinates FANCI
- the complex of Blm + 100650034 [RMI1] + Top3beta/Top3alpha --- RpA-70 group (RpA-70, 100647738 [RFA2], 100650287 [RFA2], 100652168 [RPA3])
- 100642492 [BRIP1] --- 100645246 [BRCA2]
- 100642492 [BRIP1] -> the complex of Mlh1 + Pms2
- 100645246 [BRCA2] -> 100644962 [RAD51]
- 100644190 [FAN1] -> the complex of Mlh1 + Pms2

## Genes
- 100646634: serine/threonine-protein kinase atr [K06640; EC 2.7.11.1]
- Fancl (100648110): E3 ubiquitin-protein ligase FANCL [K10606; EC 2.3.2.27]
- 100646919: WD repeat-containing protein 48 isoform X2 [K15361]
- Usp1 (100651944): ubiquitin carboxyl-terminal hydrolase 1 [K11832; EC 3.4.19.12]
- 100650505: ubiquitin-conjugating enzyme E2 T [K13960; EC 2.3.2.23]
- FANCI (100643259): Fanconi anemia group I protein isoform X1 [K10895]
- 100645246: breast cancer type 2 susceptibility protein isoform X1 [K08775]
- 100644962: DNA repair protein RAD51 homolog A [K04482]
- 100649216: breast cancer type 1 susceptibility protein [K10605; EC 2.3.2.27]
- 100642492: Fanconi anemia group J protein homolog isoform X1 [K15362; EC 5.6.2.3]
- 100644190: fanconi-associated nuclease 1 [K15363; EC 3.1.21.-, 3.1.4.1]
- Mlh1 (100643344): DNA mismatch repair protein Mlh1 [K08734]
- Pms2 (100649562): mismatch repair endonuclease PMS2 isoform X1 [K10858]
- Rev1 (105665615): DNA repair protein REV1 isoform X1 [K03515; EC 2.7.7.-]
- DNApol-zeta (100645852): LOW QUALITY PROTEIN: DNA polymerase zeta catalytic subunit [K02350; EC 2.7.7.7]
- DNApol-eta (100646939): DNA polymerase eta [K03509; EC 2.7.7.7]
- PolI (100645193): DNA polymerase iota [K03510; EC 2.7.7.7]
- 100650034: recQ-mediated genome instability protein 1 isoform X1 [K10990]
- Top3beta (100648876): DNA topoisomerase 3-beta-1 [K03165; EC 5.6.2.1]
- Top3alpha (100649470): DNA topoisomerase 3-alpha isoform X1 [K03165; EC 5.6.2.1]
- Blm (105666877): LOW QUALITY PROTEIN: Bloom syndrome protein homolog [K10901; EC 5.6.2.4]
- RpA-70 (100649172): replication protein A 70 kDa DNA-binding subunit isoform X1 [K07466]
- 100647738: replication protein A 32 kDa subunit [K10739]
- 100650287: replication protein A 32 kDa subunit [K10739]
- 100652168: uncharacterized protein LOC100652168 [K10740]
- mus81 (100648061): crossover junction endonuclease MUS81 isoform X1 [K08991; EC 3.1.22.-]
- mms4 (100648344): crossover junction endonuclease EME1 isoform X1 [K10882; EC 3.1.22.-]
- mei-9 (100642690): LOW QUALITY PROTEIN: DNA repair endonuclease XPF [K10848; EC 3.1.-.-]
- Ercc1 (100645693): DNA excision repair protein ERCC-1 [K10849]
- slx1 (105666739): structure-specific endonuclease subunit slx1 [K15078; EC 3.6.1.-]
